Pathway: Peroxisome - Rhizobium lentis
KEGG pathway rln04146
Organism: Rhizobium lentis (Prokaryotes > Bacteria > Alphaproteobacteria > Rhizobium)
Genes are placed on KEGG's reference pathway by orthology. The organism may not use every step.
Class: Cellular Processes > Transport and catabolism

Peroxisomes are essential organelles that play a key role in redox signalling and lipid homeostasis. They contribute to many crucial metabolic processes such as fatty acid oxidation, biosynthesis of ether lipids and free radical detoxification. The biogenesis of peroxisomes starts with the early peroxins PEX3, PEX16 and PEX19 and proceeds via several steps. The import of membrane proteins into peroxisomes needs PEX19 for recognition, targeting and insertion via docking at PEX3. Matrix proteins in the cytosol are recognized by peroxisomal targeting signals (PTS) and transported to the docking complex at the peroxisomal membrane. Peroxisomes' deficiencies lead to severe and often fatal inherited peroxisomal disorders (PD). PDs are usually classified in two groups. The first group is disorders of peroxisome biogenesis which include Zellweger syndrome, and the second group is single peroxisomal enzyme deficiencies.

Genes:
* J0663_11135: long-chain fatty acid--CoA ligase [K01897; EC 6.2.1.3]
* nudC (J0663_09325): NAD(+) diphosphatase [K03426; EC 3.6.1.22]
* J0663_13325: malonyl-CoA decarboxylase [K01578; EC 4.1.1.9]
* J0663_21105: NADP-dependent isocitrate dehydrogenase [K00031; EC 1.1.1.42]
* J0663_15925: superoxide dismutase family protein [K04565; EC 1.15.1.1]
* J0663_14830: superoxide dismutase [K04564; EC 1.15.1.1]
